Organism: Fictibacillus solisalsi. Proteins placed by automatic annotation (unreviewed entries).

Sub-pathway: sirohydrochlorin from precorrin-2
Step 1 of 1: precorrin-2 dehydrogenase (EC 1.3.1.76). Genes: SAMN04488137_2866 (A0A1G9XL17)
  precorrin-2 + NAD(+) = sirohydrochlorin + NADH + 2 H(+) [RHEA:15613]

Pathway: siroheme biosynthesis (porphyrin-containing compound metabolism) in Fictibacillus solisalsi.
